1-deoxy-D-xylulose 5-phosphate biosynthesis in Sinorhizobium alkalisoli

Class: Metabolic intermediate biosynthesis. Proteins placed by automatic annotation (unreviewed entries).

Sub-pathway: 1-deoxy-D-xylulose 5-phosphate from D-glyceraldehyde 3-phosphate and pyruvate
Step 1 of 1: 1-deoxy-D-xylulose-5-phosphate synthase (EC 2.2.1.7). Genes: dxs (A8M32_21140, A0A1E3V828)
  D-glyceraldehyde 3-phosphate + pyruvate + H(+) = 1-deoxy-D-xylulose 5-phosphate + CO2 [RHEA:12605]
